A KEGG organism pathway
Organism: Oceanicola sp. D3 (Prokaryotes > Bacteria > Alphaproteobacteria > Oceanicola)
Derived from the reference map by orthology, which does not show that the pathway is active here.
Only part of this genome's gene assignments is listed here.

Reaction sequence 1:
1) Pyruvate => (S)-2-Acetolactate. (S)-2-Acetolactate + CO2 <=> 2 Pyruvate (R00226, EC 2.2.1.6). Catalysed by acetolactate synthase I/II/III large subunit: FHY55_03400, FHY55_10925, FHY55_13140, FHY55_13825, FHY55_13930; acetolactate synthase I/III small subunit: ilvN (FHY55_10920).
2) (S)-2-Acetolactate <=> 3-Hydroxy-3-methyl-2-oxobutanoic acid (R05071, EC 1.1.1.86). Catalysed by ketol-acid reductoisomerase: ilvC (FHY55_14670).
3) 3-Hydroxy-3-methyl-2-oxobutanoic acid <=> (R)-2,3-Dihydroxy-3-methylbutanoate. (R)-2,3-Dihydroxy-3-methylbutanoate + NADP+ <=> 3-Hydroxy-3-methyl-2-oxobutanoic acid + NADPH + H+ (R04440, EC 1.1.1.86). Catalysed by ketol-acid reductoisomerase: ilvC.
* Alternative to steps 2-3: (S)-2-Acetolactate => (R)-2,3-Dihydroxy-3-methylbutanoate. (R)-2,3-Dihydroxy-3-methylbutanoate + NADP+ <=> (S)-2-Acetolactate + NADPH + H+ (R04439, EC 1.1.1.86). Catalysed by ketol-acid reductoisomerase: ilvC.
4) (R)-2,3-Dihydroxy-3-methylbutanoate => 3-Methyl-2-oxobutanoic acid. (R)-2,3-Dihydroxy-3-methylbutanoate <=> 3-Methyl-2-oxobutanoic acid + H2O (R04441, EC 4.2.1.9). Catalysed by dihydroxy-acid dehydratase: ilvD (FHY55_18925).
5) 3-Methyl-2-oxobutanoic acid => L-Valine. L-Valine + 2-Oxoglutarate <=> 3-Methyl-2-oxobutanoic acid + L-Glutamate (R01214, EC 2.6.1.42). Catalysed by branched-chain amino acid aminotransferase: FHY55_01040, FHY55_01420, FHY55_19865.
6) New starting compound: 2-Oxobutanoate => (S)-2-Aceto-2-hydroxybutanoate. Pyruvate + 2-Oxobutanoate <=> (S)-2-Aceto-2-hydroxybutanoate + CO2 (R08648, EC 2.2.1.6). Catalysed by acetolactate synthase I/II/III large subunit: FHY55_03400, FHY55_10925, FHY55_13140, FHY55_13825, FHY55_13930; acetolactate synthase I/III small subunit: ilvN.
7) (S)-2-Aceto-2-hydroxybutanoate <=> (R)-3-Hydroxy-3-methyl-2-oxopentanoate (R05069, EC 1.1.1.86). Catalysed by ketol-acid reductoisomerase: ilvC.
8) (R)-3-Hydroxy-3-methyl-2-oxopentanoate <=> (R)-2,3-Dihydroxy-3-methylpentanoate. (R)-2,3-Dihydroxy-3-methylpentanoate + NADP+ <=> (R)-3-Hydroxy-3-methyl-2-oxopentanoate + NADPH + H+ (R05068, EC 1.1.1.86). Catalysed by ketol-acid reductoisomerase: ilvC.
9) (R)-2,3-Dihydroxy-3-methylpentanoate => (S)-3-Methyl-2-oxopentanoic acid. (R)-2,3-Dihydroxy-3-methylpentanoate <=> (S)-3-Methyl-2-oxopentanoic acid + H2O (R05070, EC 4.2.1.9). Catalysed by dihydroxy-acid dehydratase: ilvD.
10) (S)-3-Methyl-2-oxopentanoic acid => L-Isoleucine. L-Isoleucine + 2-Oxoglutarate <=> (S)-3-Methyl-2-oxopentanoic acid + L-Glutamate (R02199, EC 2.6.1.42). Catalysed by branched-chain amino acid aminotransferase: FHY55_01040, FHY55_01420, FHY55_19865.

Reaction sequence 2:
1) 3-Methyl-2-oxobutanoic acid + Acetyl-CoA => alpha-Isopropylmalate. alpha-Isopropylmalate + CoA <=> Acetyl-CoA + 3-Methyl-2-oxobutanoic acid + H2O (R01213, EC 2.3.3.13). Catalysed by 2-isopropylmalate synthase: FHY55_06020, FHY55_12050.
2) alpha-Isopropylmalate <=> (2R,3S)-3-Isopropylmalate. alpha-Isopropylmalate <=> 2-Isopropylmaleate + H2O (R03968, EC 4.2.1.33). Catalysed by 3-isopropylmalate/(R)-2-methylmalate dehydratase large subunit: leuC (FHY55_03065); 3-isopropylmalate/(R)-2-methylmalate dehydratase small subunit: leuD (FHY55_03060). Then: (2R,3S)-3-Isopropylmalate <=> 2-Isopropylmaleate + H2O (R04001, EC 4.2.1.33). Catalysed by 3-isopropylmalate/(R)-2-methylmalate dehydratase large subunit: leuC; 3-isopropylmalate/(R)-2-methylmalate dehydratase small subunit: leuD.
3) (2R,3S)-3-Isopropylmalate => 4-Methyl-2-oxopentanoate. (2R,3S)-3-Isopropylmalate + NAD+ <=> (2S)-2-Isopropyl-3-oxosuccinate + NADH + H+ (R04426, EC 1.1.1.85). Catalysed by 3-isopropylmalate dehydrogenase: leuB (FHY55_03030). Then: 4-Methyl-2-oxopentanoate + CO2 <=> (2S)-2-Isopropyl-3-oxosuccinate (R01652). Non-enzymatic.

Reaction sequence 3 (genes listed for only part of it):
1) Pyruvate => (R)-2-Methylmalate. Reaction R07399.
2) (R)-2-Methylmalate => 2-Methylmaleate. (R)-2-Methylmalate <=> 2-Methylmaleate + H2O (R03896, EC 4.2.1.35). Catalysed by 3-isopropylmalate/(R)-2-methylmalate dehydratase large subunit: leuC; 3-isopropylmalate/(R)-2-methylmalate dehydratase small subunit: leuD.
3) 2-Methylmaleate => D-erythro-3-Methylmalate. 2-Methylmaleate + H2O <=> D-erythro-3-Methylmalate (R03898, EC 4.2.1.35). Catalysed by 3-isopropylmalate/(R)-2-methylmalate dehydratase large subunit: leuC; 3-isopropylmalate/(R)-2-methylmalate dehydratase small subunit: leuD.
4) D-erythro-3-Methylmalate => 2-Oxobutanoate. 2-Oxobutanoate + CO2 + NADH + H+ <=> D-erythro-3-Methylmalate + NAD+ (R00994, EC 1.1.1.85). Catalysed by 3-isopropylmalate dehydrogenase: leuB.

Further reactions:
* L-Threonine => 2-Oxobutanoate. L-Threonine <=> 2-Oxobutanoate + Ammonia (R00996, EC 4.3.1.19). Catalysed by threonine dehydratase: FHY55_04300, FHY55_14100.
* L-Leucine <=> 4-Methyl-2-oxopentanoate. L-Leucine + 2-Oxoglutarate <=> 4-Methyl-2-oxopentanoate + L-Glutamate (R01090, EC 2.6.1.42). Catalysed by branched-chain amino acid aminotransferase: FHY55_01040, FHY55_01420, FHY55_19865.

This pathway is Valine, leucine and isoleucine biosynthesis - Oceanicola sp. D3.
KEGG pathway ocd00290
Class: Metabolism > Amino acid metabolism

Modules complete in this genome:
* Valine/isoleucine biosynthesis, pyruvate => valine / 2-oxobutanoate => isoleucine (M00019)
* Isoleucine biosynthesis, threonine => 2-oxobutanoate => isoleucine (M00570)
* Leucine biosynthesis, 2-oxoisovalerate => 2-oxoisocaproate (M00432)
